Chlorella Ohadii GEM (fayazsoleymani/c_ohadii_GEM): oleate beta-oxidation
Organism: Chlorella ohadii
9 reactions and 13 genes.
The model file names no subsystems; reactions are grouped by the subsystem or pathway that their identifiers have in BiGG, VMH, KEGG or MetaCyc, so a group may be only a fragment of its pathway.

1. RXN-14229 (arm_RXN-14229), EC 1.3.8.7
   octanoyl-CoA [peroxisome] + H+ [peroxisome] + ETF-Oxidized [peroxisome] => pmet_RXN-14229 [0]
   Genes: KAI7835657.1 and KAI7838260.1 and KAI7838456.1 and KAI7839891.1 and KAI7841362.1
   KEGG R03777

2. acetyl-CoA C-octanoyltransferase (arm_RXN-13617), EC 2.3.1.9, 2.3.1.16
   CoA [cytoplasm] + 3-oxodecanoyl-CoA [cytoplasm] => pmet_RXN-13617 [0]
   Genes: KAI7840879.1 or KAI7840880.1 or KAI7843663.1 or KAI7843662.1 or KAI7842236.1
   KEGG R03778

3. RXN-20676 (arm_RXN-20676), EC 1.1.1.35, 1.1.1.211
   (S)-3-hydroxydodecanoyl-CoA [cytoplasm] + NAD+ [cytoplasm] => pmet_RXN-20676 [0]
   Genes: KAI7838795.1 or KAI7835999.1

4. decanoyl-CoA C-acyltransferase (arm_RXN-14274), EC 2.3.1.9, 2.3.1.16
   CoA [cytoplasm] + 3-oxododecanoyl-CoA [cytoplasm] => pmet_RXN-14274 [0]
   Genes: KAI7840879.1 or KAI7840880.1 or KAI7843663.1 or KAI7843662.1 or KAI7842236.1
   KEGG R04742

5. (S)-3-hydroxydecanoyl-CoA dehydrogenase (arm_RXN-12490), EC 1.1.1.35
   (S)-3-hydroxydecanoyl-CoA [cytoplasm] + NAD+ [cytoplasm] => pmet_RXN-12490 [0]
   Genes: KAI7838795.1 or KAI7835999.1
   KEGG R04743

6. trans-Delta2-decenoyl-CoA hydratase (arm_RXN-13616), EC 4.2.1.74
   (2E)-dec-2-enoyl-CoA [cytoplasm] + H2O [cytoplasm] => pmet_RXN-13616 [0]
   Genes: KAI7838795.1 or KAI7835999.1 or KAI7838571.1
   KEGG R04744

7. hexanoyl-CoA C-acyltransferase (arm_RXN-14277), EC 2.3.1.9, 2.3.1.16
   CoA [cytoplasm] + 3-oxooctanoyl-CoA [cytoplasm] => pmet_RXN-14277 [0]
   Genes: KAI7840879.1 or KAI7840880.1 or KAI7843663.1 or KAI7843662.1 or KAI7842236.1
   KEGG R04747

8. RXN-12567 (arm_RXN-12567), EC 4.2.1.74
   trans-hex-2-enoyl-CoA [cytoplasm] + H2O [cytoplasm] => pmet_RXN-12567 [0]
   Genes: KAI7838795.1 or KAI7835999.1 or KAI7838571.1
   KEGG R04749

9. hexanoyl-CoA dehydrogenase (RXN-14278), EC 1.3.8.7
   H+ + ETF-Oxidized + hexanoyl-CoA => ETF-Reduced + trans-hex-2-enoyl-CoA  (peroxisome)
   Genes: KAI7835657.1 and KAI7838260.1 and KAI7838456.1 and KAI7839891.1 and KAI7841362.1
   KEGG R04751